EMBL GEMs Bacillus acidicola FJAT 2406: Membrane bioenergetics
Organism: Bacillus acidicola FJAT 2406
3 reactions and 7 genes.
The model file names no subsystems; reactions are grouped by the subsystem or pathway that their identifiers have in BiGG, VMH, KEGG or MetaCyc, so a group may be only a fragment of its pathway.

1. FMN reductase  NADPH dependent (FMNRy)
   FMN + H+ + Nicotinamide adenine dinucleotide phosphate - reduced => Nicotinamide adenine dinucleotide phosphate + Flavin mononucleotide reduced  (cytosol)
   Genes: WP_066269160.1

2. Menaquinol oxidase  71 protons (CYTB_B2)
   2 H+ [cytosol] + 0.5 O2 [cytosol] + Menaquinol 7 [cytosol] => H2O [cytosol] + 2 H+ [extracellular space] + Menaquinone 7 [cytosol]
   Genes: (WP_066267561.1 and WP_066267562.1) or (WP_066271430.1 and WP_066271435.1)

3. NADH dehydrogenase  Menaquinone 7  no proton (NADH4)
   H+ + Nicotinamide adenine dinucleotide - reduced + Menaquinone 7 => Nicotinamide adenine dinucleotide + Menaquinol 7  (cytosol)
   Genes: WP_066264304.1 or WP_066269831.1

Genes: WP_066267561.1, WP_066267562.1, WP_066271430.1, WP_066271435.1, WP_066269160.1, WP_066264304.1, WP_066269831.1